Organism: Dioscorea dumetorum
Source: MapMan bin assignment (PLAZA 5.0)

Genes assigned to this bin (36):
DDU113G0004 DDU116G0003 DDU595G0004 DDU273G0278 DDU509G0024 DDU879G0028 DDU174G0037 DDU689G0503 DDU693G0546 DDU904G0011 DDU703G0004 DDU689G0349 DDU407G0371 DDU613G0607 DDU550G0327 DDU439G0032 DDU494G0023 DDU145G0038 DDU002G0424 DDU613G0369 DDU801G0488 DDU776G0036 DDU556G0763 DDU509G0192 DDU179G0005
DDU252G0054 DDU332G0002 DDU693G0754 DDU509G0336 DDU509G0119 DDU556G1274 DDU456G0018 DDU693G0273 DDU693G0454 DDU743G0198 DDU688G0018

MapMan bin: Protein modification > phosphorylation > CAMK protein kinase superfamily > protein kinase (CDPK)
Identifier: 18.4.5.4
Parent bin: Protein modification > phosphorylation > CAMK protein kinase superfamily
